Xyloglucan biosynthesis

Organism: Pinus taeda
Source: Plant Reactome R-PTA-5655101; GO: xyloglucan biosynthetic process (GO:0009969)

Inferred computationally, by protein orthology, from the curated rice pathway; names of forms and residue numbers follow that pathway's proteins.

Parent pathway: Carbohydrate metabolism

Steps (the source gives no order; links and order are inferred where one step's product is used by another):

Step 1: (1->4)-beta-D-glucan + UDP-xyl -> GXGG xyloglucan + UDP
Equation: (1->4)-beta-D-glucan + UDP-Xyl → GXGG xyloglucan + UDP
Compartment: Golgi lumen
Where:
  UDP-Xyl = UDP-alpha-D-xylose(2-)
  GXGG xyloglucan = GXGG xylogulcan
Next: step 2

Step 2: UDP-xyl + GXGG xyloglucan -> XXXG xyloglucan + UDP
Equation: 2 UDP-Xyl + GXGG xyloglucan → XXXG xyloglucan + 2 H+ + 2 UDP
Compartment: Golgi lumen
Catalysed by: Xyloglucan Xylosyl transferase, xyloglucan 6-xylosyltransferase activity (EC 2.4.2.39)
Where:
  XXXG xyloglucan = XXXG xylogulcan
  Xyloglucan Xylosyl transferase = any of Homologues of Xyloglucan Xylosyl transferase (LOC_Os02g49140), Homologues of Xyloglucan Xylosyl transferase (LOC_Os12g05380)
  Homologues of Xyloglucan Xylosyl transferase (LOC_Os02g49140) = any of PITA_000007521-RA, PITA_000007420-RA, PITA_000042329-RA, PITA_000075454-RA, PITA_000037828-RA, PITA_000036609-RA, PITA_000061566-RA, PITA_000072140-RA, PITA_000061568-RA, PITA_000042328-RA, PITA_000048086-RA, PITA_000036608-RA, PITA_000016235-RA, PITA_000029983-RA, PITA_000061567-RA, PITA_000095188-RA, PITA_000042577-RA, PITA_000007417-RA, PITA_000032388-RA, PITA_000039294-RA, PITA_000047067-RA, PITA_000084592-RA, PITA_000042579-RA, PITA_000031992-RA, PITA_000028383-RA, PITA_000089530-RA, PITA_000042578-RA, PITA_000095189-RA, PITA_000028384-RA, PITA_000065422-RA, PITA_000037831-RA, PITA_000051894-RA, PITA_000038076-RA, PITA_000037830-RA, PITA_000051892-RA, PITA_000007419-RA, PITA_000072138-RA
  Homologues of Xyloglucan Xylosyl transferase (LOC_Os12g05380) = any of PITA_000017370-RA, PITA_000037346-RA, PITA_000063217-RA
Next: step 3

Step 3: XXXG xyloglucan + UDP-Gal -> XXLG xyloglucan + UDP
Equation: XXXG xyloglucan + UDP-Gal → XXLG xyloglucan + UDP
Compartment: Golgi lumen
Catalysed by: PITA_000073770-RA, hexosyltransferase activity (EC 2.4.1)
Where:
  UDP-Gal = UDP-alpha-D-galactose(2-)
  XXLG xyloglucan = XXLG xylogulcan

Step 4: XLLG xyloglucan + GDP-fuc -> XLFG xyloglucan + GDP
Equation: XLLG xyloglucan + GDP-Fuc → XLFG xyloglucan + GDP + H+
Compartment: Golgi lumen
Catalysed by: alpha-1,2-fucosyltransferase, 3-galactosyl-N-acetylglucosaminide 4-alpha-L-fucosyltransferase activity (EC 2.4.1.65)
Where:
  XLLG xyloglucan = XLLG xylogulcan
  GDP-Fuc = GDP-beta-L-fucose(2-)
  XLFG xyloglucan = XLFG xylogulcan
  alpha-1,2-fucosyltransferase = any of Homologues of alpha-1,2-fucosyltransferase (LOC_Os02g52630), PITA_000073770-RA
  Homologues of alpha-1,2-fucosyltransferase (LOC_Os02g52630) = any of PITA_000081354-RA, PITA_000057218-RA, PITA_000056879-RA, PITA_000059166-RA, PITA_000064020-RA, PITA_000071881-RA

Participating genes (47): PITA_000007417-RA, PITA_000007419-RA, PITA_000007420-RA, PITA_000007521-RA, PITA_000016235-RA, PITA_000017370-RA, PITA_000028383-RA, PITA_000028384-RA, PITA_000029983-RA, PITA_000031992-RA, PITA_000032388-RA, PITA_000036608-RA, PITA_000036609-RA, PITA_000037346-RA, PITA_000037828-RA, PITA_000037830-RA, PITA_000037831-RA, PITA_000038076-RA, PITA_000039294-RA, PITA_000042328-RA, PITA_000042329-RA, PITA_000042577-RA, PITA_000042578-RA, PITA_000042579-RA, PITA_000047067-RA, PITA_000048086-RA, PITA_000051892-RA, PITA_000051894-RA, PITA_000056879-RA, PITA_000057218-RA, PITA_000059166-RA, PITA_000061566-RA, PITA_000061567-RA, PITA_000061568-RA, PITA_000063217-RA, PITA_000064020-RA, PITA_000065422-RA, PITA_000071881-RA, PITA_000072138-RA, PITA_000072140-RA, PITA_000073770-RA, PITA_000075454-RA, PITA_000081354-RA, PITA_000084592-RA, PITA_000089530-RA, PITA_000095188-RA, PITA_000095189-RA